Organism: Nocardioides turkmenicus. Proteins placed by automatic annotation (unreviewed entries).

Other members. Genes: pgsA (G5C66_11715, A0A6M1QZM7)

Pathway: phospholipid metabolism (lipid metabolism) in Nocardioides turkmenicus.
